Valine, leucine and isoleucine biosynthesis - Parasedimentitalea psychrophila
KEGG pathway ppso00290
Organism: Parasedimentitalea psychrophila (Prokaryotes > Bacteria > Alphaproteobacteria > Parasedimentitalea)
Genes are placed on KEGG's reference pathway by orthology. The organism may not use every step.
Class: Metabolism > Amino acid metabolism

Valine/isoleucine biosynthesis, pyruvate => valine / 2-oxobutanoate => isoleucine (module M00019, complete in this genome)
1. Pyruvate => (S)-2-Acetolactate. (S)-2-Acetolactate + CO2 <=> 2 Pyruvate (R00226, EC 2.2.1.6). Catalysed by acetolactate synthase I/II/III large subunit: QPJ95_21755, QPJ95_22160, QPJ95_22965, QPJ95_02620; acetolactate synthase I/III small subunit: ilvN (QPJ95_21760).
2. (S)-2-Acetolactate <=> 3-Hydroxy-3-methyl-2-oxobutanoic acid (R05071, EC 1.1.1.86). Catalysed by ketol-acid reductoisomerase: ilvC (QPJ95_02810).
3. 3-Hydroxy-3-methyl-2-oxobutanoic acid <=> (R)-2,3-Dihydroxy-3-methylbutanoate. (R)-2,3-Dihydroxy-3-methylbutanoate + NADP+ <=> 3-Hydroxy-3-methyl-2-oxobutanoic acid + NADPH + H+ (R04440, EC 1.1.1.86). Catalysed by ketol-acid reductoisomerase: ilvC.
  Alternative to steps 2-3: (S)-2-Acetolactate => (R)-2,3-Dihydroxy-3-methylbutanoate. (R)-2,3-Dihydroxy-3-methylbutanoate + NADP+ <=> (S)-2-Acetolactate + NADPH + H+ (R04439, EC 1.1.1.86). Catalysed by ketol-acid reductoisomerase: ilvC.
4. (R)-2,3-Dihydroxy-3-methylbutanoate => 3-Methyl-2-oxobutanoic acid. (R)-2,3-Dihydroxy-3-methylbutanoate <=> 3-Methyl-2-oxobutanoic acid + H2O (R04441, EC 4.2.1.9). Catalysed by dihydroxy-acid dehydratase: ilvD (QPJ95_09370).
5. 3-Methyl-2-oxobutanoic acid => L-Valine. L-Valine + 2-Oxoglutarate <=> 3-Methyl-2-oxobutanoic acid + L-Glutamate (R01214, EC 2.6.1.42). Catalysed by branched-chain amino acid aminotransferase: QPJ95_04540, QPJ95_07930, QPJ95_08375.
6. New starting compound: 2-Oxobutanoate => (S)-2-Aceto-2-hydroxybutanoate. Pyruvate + 2-Oxobutanoate <=> (S)-2-Aceto-2-hydroxybutanoate + CO2 (R08648, EC 2.2.1.6). Catalysed by acetolactate synthase I/II/III large subunit: QPJ95_21755, QPJ95_22160, QPJ95_22965, QPJ95_02620; acetolactate synthase I/III small subunit: ilvN.
7. (S)-2-Aceto-2-hydroxybutanoate <=> (R)-3-Hydroxy-3-methyl-2-oxopentanoate (R05069, EC 1.1.1.86). Catalysed by ketol-acid reductoisomerase: ilvC.
8. (R)-3-Hydroxy-3-methyl-2-oxopentanoate <=> (R)-2,3-Dihydroxy-3-methylpentanoate. (R)-2,3-Dihydroxy-3-methylpentanoate + NADP+ <=> (R)-3-Hydroxy-3-methyl-2-oxopentanoate + NADPH + H+ (R05068, EC 1.1.1.86). Catalysed by ketol-acid reductoisomerase: ilvC.
9. (R)-2,3-Dihydroxy-3-methylpentanoate => (S)-3-Methyl-2-oxopentanoic acid. (R)-2,3-Dihydroxy-3-methylpentanoate <=> (S)-3-Methyl-2-oxopentanoic acid + H2O (R05070, EC 4.2.1.9). Catalysed by dihydroxy-acid dehydratase: ilvD.
10. (S)-3-Methyl-2-oxopentanoic acid => L-Isoleucine. L-Isoleucine + 2-Oxoglutarate <=> (S)-3-Methyl-2-oxopentanoic acid + L-Glutamate (R02199, EC 2.6.1.42). Catalysed by branched-chain amino acid aminotransferase: QPJ95_04540, QPJ95_07930, QPJ95_08375.

Leucine biosynthesis, 2-oxoisovalerate => 2-oxoisocaproate (module M00432, complete in this genome)
1. 3-Methyl-2-oxobutanoic acid + Acetyl-CoA => alpha-Isopropylmalate. alpha-Isopropylmalate + CoA <=> Acetyl-CoA + 3-Methyl-2-oxobutanoic acid + H2O (R01213, EC 2.3.3.13). Catalysed by 2-isopropylmalate synthase: cimA (QPJ95_20785), QPJ95_05695.
2. alpha-Isopropylmalate <=> (2R,3S)-3-Isopropylmalate. alpha-Isopropylmalate <=> 2-Isopropylmaleate + H2O (R03968, EC 4.2.1.33). Catalysed by 3-isopropylmalate/(R)-2-methylmalate dehydratase large subunit: leuC (QPJ95_06620); 3-isopropylmalate/(R)-2-methylmalate dehydratase small subunit: leuD (QPJ95_06625). Then: (2R,3S)-3-Isopropylmalate <=> 2-Isopropylmaleate + H2O (R04001, EC 4.2.1.33). Catalysed by 3-isopropylmalate/(R)-2-methylmalate dehydratase large subunit: leuC; 3-isopropylmalate/(R)-2-methylmalate dehydratase small subunit: leuD.
3. (2R,3S)-3-Isopropylmalate => 4-Methyl-2-oxopentanoate. (2R,3S)-3-Isopropylmalate + NAD+ <=> (2S)-2-Isopropyl-3-oxosuccinate + NADH + H+ (R04426, EC 1.1.1.85). Catalysed by 3-isopropylmalate dehydrogenase: leuB (QPJ95_06650). Then: 4-Methyl-2-oxopentanoate + CO2 <=> (2S)-2-Isopropyl-3-oxosuccinate (R01652). Non-enzymatic.

Isoleucine biosynthesis, pyruvate => 2-oxobutanoate (module M00535, partly present)
1. Pyruvate => (R)-2-Methylmalate. Reaction R07399. No gene is listed for this step.
2. (R)-2-Methylmalate => 2-Methylmaleate. (R)-2-Methylmalate <=> 2-Methylmaleate + H2O (R03896, EC 4.2.1.35). Catalysed by 3-isopropylmalate/(R)-2-methylmalate dehydratase large subunit: leuC; 3-isopropylmalate/(R)-2-methylmalate dehydratase small subunit: leuD.
3. 2-Methylmaleate => D-erythro-3-Methylmalate. 2-Methylmaleate + H2O <=> D-erythro-3-Methylmalate (R03898, EC 4.2.1.35). Catalysed by 3-isopropylmalate/(R)-2-methylmalate dehydratase large subunit: leuC; 3-isopropylmalate/(R)-2-methylmalate dehydratase small subunit: leuD.
4. D-erythro-3-Methylmalate => 2-Oxobutanoate. 2-Oxobutanoate + CO2 + NADH + H+ <=> D-erythro-3-Methylmalate + NAD+ (R00994, EC 1.1.1.85). Catalysed by 3-isopropylmalate dehydrogenase: leuB.

Further reactions
  L-Threonine => 2-Oxobutanoate. L-Threonine <=> 2-Oxobutanoate + Ammonia (R00996, EC 4.3.1.19). Catalysed by threonine dehydratase: QPJ95_04315, QPJ95_07280, ilvA (QPJ95_07960), QPJ95_11150.
  3-Methyl-2-oxobutanoic acid => L-Valine. L-Valine + H2O + NAD+ <=> 3-Methyl-2-oxobutanoic acid + Ammonia + NADH + H+ (R01434, EC 1.4.1.9). Catalysed by leucine dehydrogenase: QPJ95_15730.
  (S)-3-Methyl-2-oxopentanoic acid => L-Isoleucine. L-Isoleucine + NAD+ + H2O <=> (S)-3-Methyl-2-oxopentanoic acid + Ammonia + NADH + H+ (R02196, EC 1.4.1.9). Catalysed by leucine dehydrogenase: QPJ95_15730.
  L-Leucine <=> 4-Methyl-2-oxopentanoate. L-Leucine + H2O + NAD+ <=> 4-Methyl-2-oxopentanoate + Ammonia + NADH + H+ (R01088, EC 1.4.1.9). Catalysed by leucine dehydrogenase: QPJ95_15730.
  L-Leucine <=> 4-Methyl-2-oxopentanoate. L-Leucine + 2-Oxoglutarate <=> 4-Methyl-2-oxopentanoate + L-Glutamate (R01090, EC 2.6.1.42). Catalysed by branched-chain amino acid aminotransferase: QPJ95_04540, QPJ95_07930, QPJ95_08375.

Modules complete in this genome
  Valine/isoleucine biosynthesis, pyruvate => valine / 2-oxobutanoate => isoleucine (M00019)
  Isoleucine biosynthesis, threonine => 2-oxobutanoate => isoleucine (M00570)
  Leucine biosynthesis, 2-oxoisovalerate => 2-oxoisocaproate (M00432)
